Organism: Muribaculum intestinale. Proteins placed by automatic annotation (unreviewed entries).

Sub-pathway: CTP from cytidine
Step 1 of 3: uridine/cytidine kinase (EC 2.7.1.48). Genes: A4V02_01525 (A0A1B1S6X3)
  cytidine + ATP = CMP + ADP + H(+) [RHEA:24674]
  uridine + ATP = UMP + ADP + H(+) [RHEA:16825]

Pathway: CTP biosynthesis via salvage pathway (pyrimidine metabolism) in Muribaculum intestinale.
